1,2-propanediol degradation in Paenibacillus algorifonticola

Class: Polyol metabolism. Proteins placed by automatic annotation (unreviewed entries).

Member: phosphate propanoyltransferase (EC 2.3.1.222). Genes: SAMN04487969_101495 (A0A1I1YEF4)
  propanoyl-CoA + phosphate = propanoyl phosphate + CoA [RHEA:28046]
